Galactose metabolism in Paractinoplanes atraurantiacus

Class: Carbohydrate metabolism. Proteins placed by automatic annotation (unreviewed entries).

Member: UDP-glucose--hexose-1-phosphate uridylyltransferase (EC 2.7.7.12). Genes: SAMN05421748_11258 (A0A285IUJ2)
  alpha-D-galactose 1-phosphate + UDP-alpha-D-glucose = alpha-D-glucose 1-phosphate + UDP-alpha-D-galactose [RHEA:13989]
Member: UDP-glucose 4-epimerase (EC 5.1.3.2). Genes: SAMN05421748_101562 (A0A285F3G5)
  UDP-alpha-D-glucose = UDP-alpha-D-galactose [RHEA:22168]
